Organism: Massiliimalia timonensis. Proteins placed by automatic annotation (unreviewed entries).

Sub-pathway: FMN from riboflavin (ATP route)
Step 1 of 1: riboflavin kinase (EC 2.7.1.26); FAD synthase (EC 2.7.7.2). Genes: H8702_04610 (A0A8J6PAN4)
  riboflavin + ATP = FMN + ADP + H(+) [RHEA:14357]
  FMN + ATP + H(+) = FAD + diphosphate [RHEA:17237]

Pathway: FMN biosynthesis (cofactor biosynthesis) in Massiliimalia timonensis.
